Asparagine biosynthesis in Atribacter laminatus RT761

Genome GCF_015775515.1 (Other_Bacteria); 1 of 2 orthologous groups present.

- AsnB, Asparagine synthetase B (glutamine-hydrolyzing) (COG0367; EC 6.3.5.4): RT761_RS04910 (WP_218112960.1, 447 aa)
  L-aspartate + L-glutamine + ATP + H2O = L-asparagine + L-glutamate + AMP + diphosphate + H(+)
Not found in this genome: AsnA (COG2502)
